# Aminoacyl-tRNA biosynthesis - Parasaccharibacter sp. TMW 2.1888
KEGG pathway parz00970
Organism: Parasaccharibacter sp. TMW 2.1888 (Prokaryotes > Bacteria > Alphaproteobacteria > Parasaccharibacter)
The steps and any description are KEGG's general ones. This genome's genes are matched to them by orthology.
Class: Genetic Information Processing > Translation

## Reactions
  L-Asparaginyl-tRNA(Asn) => L-Aspartyl-tRNA(Asn). L-Asparaginyl-tRNA(Asn) + L-Glutamate + Orthophosphate + ADP <=> L-Aspartyl-tRNA(Asn) + L-Glutamine + ATP + H2O (R04212, EC 6.3.5.6). Catalysed by aspartyl-tRNA(Asn)/glutamyl-tRNA(Gln) amidotransferase subunit A: DTQ13_08780; aspartyl-tRNA(Asn)/glutamyl-tRNA(Gln) amidotransferase subunit C: DTQ13_08775.
  Glutaminyl-tRNA => L-Glutamyl-tRNA(Gln). Glutaminyl-tRNA + L-Glutamate + Orthophosphate + ADP <=> L-Glutamyl-tRNA(Gln) + L-Glutamine + ATP + H2O (R03905, EC 6.3.5.7). Catalysed by aspartyl-tRNA(Asn)/glutamyl-tRNA(Gln) amidotransferase subunit A: DTQ13_08780; aspartyl-tRNA(Asn)/glutamyl-tRNA(Gln) amidotransferase subunit C: DTQ13_08775.
  L-Glutamate => L-Glutamyl-tRNA(Glu). tRNA(Glu) + L-Glutamate + ATP <=> L-Glutamyl-tRNA(Glu) + Diphosphate + AMP (R05578, EC 6.1.1.17). Catalysed by glutamyl-tRNA synthetase: DTQ13_06320, DTQ13_07280.

## Other genes on the map
  DTQ13_01380: tRNA-Ala [K14218]
  DTQ13_03270: tRNA-Ala [K14218]
  DTQ13_04165: tRNA-Ala [K14218]
  DTQ13_04435: tRNA-Ala [K14218]
  DTQ13_04625: tRNA-Ala [K14218]
  DTQ13_04970: tRNA-Ala [K14218]
  DTQ13_01145: tRNA-Arg [K14219]
  DTQ13_07065: tRNA-Arg [K14219]
  DTQ13_08005: tRNA-Arg [K14219]
  DTQ13_08010: tRNA-Arg [K14219]
  DTQ13_01160: tRNA-Asn [K14220]
  DTQ13_01165: tRNA-Asn [K14220]
  DTQ13_05300: tRNA-Asp [K14221]
  DTQ13_09115: tRNA-Cys [K14222]
  DTQ13_04530: tRNA-Gln [K14223]
  DTQ13_08195: tRNA-Gln [K14223]
  DTQ13_08200: tRNA-Gln [K14223]
  DTQ13_05215: tRNA-Glu [K14224]
  DTQ13_05855: tRNA-Glu [K14224]
  DTQ13_03370: tRNA-Gly [K14225]
  DTQ13_03375: tRNA-Gly [K14225]
  DTQ13_04925: tRNA-Gly [K14225]
  DTQ13_06745: tRNA-Gly [K14225]
  DTQ13_03000: tRNA-His [K14226]
  DTQ13_01385: tRNA-Ile [K14227]
  DTQ13_03275: tRNA-Ile [K14227]
  DTQ13_04620: tRNA-Ile [K14227]
  DTQ13_04965: tRNA-Ile [K14227]
  DTQ13_00625: tRNA-Leu [K14228]
  DTQ13_00730: tRNA-Leu [K14228]
  DTQ13_02970: tRNA-Leu [K14228]
  DTQ13_03340: tRNA-Leu [K14228]
  DTQ13_05370: tRNA-Leu [K14228]
  DTQ13_07640: tRNA-Leu [K14228]
  DTQ13_04235: tRNA-Lys [K14229]
  DTQ13_05365: tRNA-Lys [K14229]
  DTQ13_00540: tRNA-Met [K14230]
  DTQ13_01365: tRNA-Met [K14230]
  DTQ13_03255: tRNA-Met [K14230]
  DTQ13_03360: tRNA-Met [K14230]
  DTQ13_04640: tRNA-Met [K14230]
  DTQ13_04985: tRNA-Met [K14230]
  DTQ13_04040: tRNA-Phe [K14231]
  DTQ13_00830: tRNA-Pro [K14232]
  DTQ13_01150: tRNA-Pro [K14232]
  DTQ13_05600: tRNA-Pro [K14232]
  DTQ13_00935: tRNA-Ser [K14233]
  DTQ13_01290: tRNA-Ser [K14233]
  DTQ13_08790: tRNA-Ser [K14233]
  DTQ13_08930: tRNA-Ser [K14233]
  DTQ13_02355: tRNA-Thr [K14234]
  DTQ13_02810: tRNA-Thr [K14234]
  DTQ13_04890: tRNA-Thr [K14234]
  DTQ13_04920: tRNA-Trp [K14235]
  DTQ13_02745: tRNA-Tyr [K14236]
  DTQ13_00700: tRNA-Val [K14237]
  DTQ13_08455: tRNA-Val [K14237]
  DTQ13_08755: tRNA-Val [K14237]
  DTQ13_08785: Asp-tRNA(Asn)/Glu-tRNA(Gln) amidotransferase GatCAB subunit
